7-cyano-7-deazaguanine biosynthesis in Stappia albiluteola

Class: Purine metabolism. Proteins placed by automatic annotation (unreviewed entries).

Member: 6-carboxytetrahydropterin synthase (EC 4.1.2.50). Genes: H2509_02100 (A0A839AA60)
  7,8-dihydroneopterin 3'-triphosphate + H2O = 6-carboxy-5,6,7,8-tetrahydropterin + triphosphate + acetaldehyde + 2 H(+) [RHEA:27966]
